Protein homeostasis > ubiquitin-proteasome system > ubiquitin-fold protein conjugation
Carica papaya, MapMan bin assignment (PLAZA 5.0)

Identifier: 19.2.2
Parent bin: Protein homeostasis > ubiquitin-proteasome system
Child terms with annotated genes: Protein homeostasis > ubiquitin-proteasome system > ubiquitin-fold protein conjugation > ubiquitin conjugation (ubiquitylation) (199); Protein homeostasis > ubiquitin-proteasome system > ubiquitin-fold protein conjugation > SUMO conjugation (sumoylation) (11); Protein homeostasis > ubiquitin-proteasome system > ubiquitin-fold protein conjugation > RUB/NEDD8 conjugation (neddylation) (6); Protein homeostasis > ubiquitin-proteasome system > ubiquitin-fold protein conjugation > HUB conjugation (3); Protein homeostasis > ubiquitin-proteasome system > ubiquitin-fold protein conjugation > MUB conjugation (9); Protein homeostasis > ubiquitin-proteasome system > ubiquitin-fold protein conjugation > UFM conjugation (4); Protein homeostasis > ubiquitin-proteasome system > ubiquitin-fold protein conjugation > Cullin-based ubiquitylation complexes (87)

Protein homeostasis > ubiquitin-proteasome system > ubiquitin-fold protein conjugation > ubiquitin conjugation (ubiquitylation) (199):
Cpa.g.c26343.6, Cpa.g.c27582.1, Cpa.g.c30435, Cpa.g.c32183, Cpa.g.c32935, Cpa.g.c36103, Cpa.g.c41807, Cpa.g.c45436, Cpa.g.c47413, Cpa.g.sc0.117, Cpa.g.sc1.390, Cpa.g.sc1.98, Cpa.g.sc10.127, Cpa.g.sc101.40, Cpa.g.sc101.41, Cpa.g.sc102.1, Cpa.g.sc103.13, Cpa.g.sc103.14, Cpa.g.sc104.23, Cpa.g.sc104.24, Cpa.g.sc104.68, Cpa.g.sc107.26, Cpa.g.sc11.166, Cpa.g.sc11.36, Cpa.g.sc11.63,
Cpa.g.sc111.27, Cpa.g.sc111.9, Cpa.g.sc112.2, Cpa.g.sc112.30, Cpa.g.sc114.47, Cpa.g.sc116.13, Cpa.g.sc116.8, Cpa.g.sc1183.1, Cpa.g.sc119.24, Cpa.g.sc119.82, Cpa.g.sc119.83, Cpa.g.sc119.92, Cpa.g.sc12.110, Cpa.g.sc12.307, Cpa.g.sc124.23, Cpa.g.sc124.29, Cpa.g.sc124.37, Cpa.g.sc124.7, Cpa.g.sc1258.4, Cpa.g.sc128.25, Cpa.g.sc128.37, Cpa.g.sc128.43, Cpa.g.sc129.51, Cpa.g.sc130.73, Cpa.g.sc135.36,
Cpa.g.sc135.38, Cpa.g.sc139.61, Cpa.g.sc139.63, Cpa.g.sc14.143, Cpa.g.sc14.85, Cpa.g.sc140.37, Cpa.g.sc142.52, Cpa.g.sc1460.1, Cpa.g.sc1467.3, Cpa.g.sc15.131, Cpa.g.sc15.6, Cpa.g.sc151.16, Cpa.g.sc16.23, Cpa.g.sc16.73, Cpa.g.sc16.96, Cpa.g.sc161.24, Cpa.g.sc169.13, Cpa.g.sc17.223, Cpa.g.sc18.195, Cpa.g.sc18.33, Cpa.g.sc180.17, Cpa.g.sc183.20, Cpa.g.sc189.11, Cpa.g.sc19.226, Cpa.g.sc19.261,
Cpa.g.sc19.287, Cpa.g.sc19.61, Cpa.g.sc190.5, Cpa.g.sc197.3, Cpa.g.sc198.11, Cpa.g.sc2.192, Cpa.g.sc2.210, Cpa.g.sc2.388, Cpa.g.sc2.389, Cpa.g.sc2.424, Cpa.g.sc2.425, Cpa.g.sc209.12, Cpa.g.sc21.175, Cpa.g.sc21.42, Cpa.g.sc214.12, Cpa.g.sc216.15, Cpa.g.sc223.11, Cpa.g.sc226.3, Cpa.g.sc23.14, Cpa.g.sc25.125, Cpa.g.sc25.198, Cpa.g.sc25.200, Cpa.g.sc26.150, Cpa.g.sc26.164, Cpa.g.sc26.270,
Cpa.g.sc26.313, Cpa.g.sc27.61, Cpa.g.sc2701.1, Cpa.g.sc28.83, Cpa.g.sc3.319, Cpa.g.sc3.460, Cpa.g.sc3.461, Cpa.g.sc3.84, Cpa.g.sc3.85, Cpa.g.sc3042.1, Cpa.g.sc327.4, Cpa.g.sc33.200, Cpa.g.sc33.64, Cpa.g.sc35.60, Cpa.g.sc3591.1, Cpa.g.sc36.190, Cpa.g.sc37.145, Cpa.g.sc3792.1, Cpa.g.sc39.6, Cpa.g.sc4.125, Cpa.g.sc4.18, Cpa.g.sc4.65, Cpa.g.sc40.30, Cpa.g.sc42.110, Cpa.g.sc42.177,
Cpa.g.sc42.20, Cpa.g.sc42.96, Cpa.g.sc42.97, Cpa.g.sc43.25, Cpa.g.sc44.48, Cpa.g.sc44.76, Cpa.g.sc45.53, Cpa.g.sc46.26, Cpa.g.sc48.20, Cpa.g.sc5.113, Cpa.g.sc50.166, Cpa.g.sc50.31, Cpa.g.sc51.131, Cpa.g.sc51.88, Cpa.g.sc52.73, Cpa.g.sc53.127, Cpa.g.sc53.60, Cpa.g.sc55.128, Cpa.g.sc55.59, Cpa.g.sc55.65, Cpa.g.sc55.67, Cpa.g.sc58.43, Cpa.g.sc6.129, Cpa.g.sc6.185, Cpa.g.sc6.310,
Cpa.g.sc6.66, Cpa.g.sc62.101, Cpa.g.sc62.102, Cpa.g.sc62.106, Cpa.g.sc64.116, Cpa.g.sc64.30, Cpa.g.sc64.31, Cpa.g.sc64.39, Cpa.g.sc64.44, Cpa.g.sc65.110, Cpa.g.sc65.125, Cpa.g.sc665.2, Cpa.g.sc67.20, Cpa.g.sc67.21, Cpa.g.sc69.15, Cpa.g.sc69.2, Cpa.g.sc71.12, Cpa.g.sc74.57, Cpa.g.sc75.17, Cpa.g.sc75.18, Cpa.g.sc77.97, Cpa.g.sc8.96, Cpa.g.sc8.97, Cpa.g.sc80.52, Cpa.g.sc81.109,
Cpa.g.sc81.163, Cpa.g.sc81.166, Cpa.g.sc83.63, Cpa.g.sc841.2, Cpa.g.sc85.49, Cpa.g.sc85.55, Cpa.g.sc86.13, Cpa.g.sc86.16, Cpa.g.sc86.33, Cpa.g.sc898.2, Cpa.g.sc9.121, Cpa.g.sc9.133, Cpa.g.sc9.71, Cpa.g.sc90.18, Cpa.g.sc90.19, Cpa.g.sc90.65, Cpa.g.sc92.55, Cpa.g.sc946.2, Cpa.g.sc959.1, Cpa.g.sc96.68, Cpa.g.sc97.60, Cpa.g.sc97.61, Cpa.g.sc97.98, Cpa.g.sc99.47

Protein homeostasis > ubiquitin-proteasome system > ubiquitin-fold protein conjugation > SUMO conjugation (sumoylation) (11):
Cpa.g.c33497.2, Cpa.g.sc1026.1, Cpa.g.sc1141.1, Cpa.g.sc132.20, Cpa.g.sc139.76, Cpa.g.sc201.12, Cpa.g.sc21.165, Cpa.g.sc65.75, Cpa.g.sc8.137, Cpa.g.sc80.2, Cpa.g.sc85.103

Protein homeostasis > ubiquitin-proteasome system > ubiquitin-fold protein conjugation > RUB/NEDD8 conjugation (neddylation) (6):
Cpa.g.sc147.13 Cpa.g.sc158.15 Cpa.g.sc28.28 Cpa.g.sc32.66 Cpa.g.sc62.113 Cpa.g.sc87.77

Protein homeostasis > ubiquitin-proteasome system > ubiquitin-fold protein conjugation > HUB conjugation (3):
- Cpa.g.sc3.475
- Cpa.g.sc53.87
- Cpa.g.sc65.3

Protein homeostasis > ubiquitin-proteasome system > ubiquitin-fold protein conjugation > MUB conjugation (9):
- Cpa.g.sc4.150
- Cpa.g.sc2.276
- Cpa.g.sc3.42
- Cpa.g.sc9.177
- Cpa.g.sc70.115
- Cpa.g.sc6.288
- Cpa.g.sc12.75
- Cpa.g.sc14.152
- Cpa.g.sc122.26

Protein homeostasis > ubiquitin-proteasome system > ubiquitin-fold protein conjugation > UFM conjugation (4):
- Cpa.g.sc13.116
- Cpa.g.sc160.3
- Cpa.g.sc252.12
- Cpa.g.sc36.14

Protein homeostasis > ubiquitin-proteasome system > ubiquitin-fold protein conjugation > Cullin-based ubiquitylation complexes (87):
Cpa.g.sc87.44 Cpa.g.sc50.145 Cpa.g.sc64.155 Cpa.g.sc227.1 Cpa.g.sc184.4 Cpa.g.c35687 Cpa.g.sc685.2 Cpa.g.sc53.13 Cpa.g.sc4.169 Cpa.g.sc127.38 Cpa.g.sc13.92 Cpa.g.sc4.32 Cpa.g.sc107.78 Cpa.g.sc37.216 Cpa.g.sc122.18 Cpa.g.sc5.256 Cpa.g.sc1175.2 Cpa.g.sc6.293 Cpa.g.sc53.112 Cpa.g.sc122.30 Cpa.g.sc37.220 Cpa.g.sc608.2 Cpa.g.sc37.218 Cpa.g.sc418.8 Cpa.g.sc223.13
Cpa.g.sc2.343 Cpa.g.sc20.122 Cpa.g.sc6.45 Cpa.g.sc184.7 Cpa.g.sc26.74 Cpa.g.sc21.154 Cpa.g.sc139.59 Cpa.g.sc19.269 Cpa.g.sc485.1 Cpa.g.sc1448.1 Cpa.g.sc11.11 Cpa.g.sc12.93 Cpa.g.sc34.34 Cpa.g.sc6.28 Cpa.g.sc152.61 Cpa.g.sc83.30 Cpa.g.sc55.125 Cpa.g.sc92.88 Cpa.g.sc48.114 Cpa.g.sc601.2 Cpa.g.sc161.29 Cpa.g.sc16.45 Cpa.g.sc75.109 Cpa.g.sc28.28 Cpa.g.sc20.87
Cpa.g.sc3.9 Cpa.g.sc20.89 Cpa.g.sc19.97 Cpa.g.sc55.90 Cpa.g.sc5.10 Cpa.g.sc80.65 Cpa.g.sc166.1 Cpa.g.sc5.59 Cpa.g.sc113.63 Cpa.g.sc6.295 Cpa.g.sc52.91 Cpa.g.sc173.13 Cpa.g.sc75.108 Cpa.g.sc418.4 Cpa.g.sc34.181 Cpa.g.sc55.97 Cpa.g.sc370.6 Cpa.g.sc17.69 Cpa.g.sc1683.1 Cpa.g.c41778 Cpa.g.sc63.17 Cpa.g.sc2820.1 Cpa.g.sc18.248 Cpa.g.sc16.53 Cpa.g.sc46.170
Cpa.g.sc9.179 Cpa.g.sc36.161 Cpa.g.sc106.62 Cpa.g.sc21.223 Cpa.g.sc155.24 Cpa.g.sc970.1 Cpa.g.sc36.117 Cpa.g.sc8.156 Cpa.g.sc9.188 Cpa.g.sc26.289 Cpa.g.sc20.128 Cpa.g.sc9.315
